BMP2
Organism: Pan troglodytes

Receptors in cell-cell communication lists:
1. ACVR1: listed by ConnectomeDB2025; inferred from the human pair; PMID 28977600
2. ACVR2A: listed by ConnectomeDB2025; inferred from the human pair; PMID 21702718, 9748228
3. ACVR2B: listed by ConnectomeDB2025; inferred from the human pair; PMID 21702718, 9748228
4. BMPR1A: listed by ConnectomeDB2025; inferred from the human pair; PMID 10692589, 10712517, 10881198, 15064755, 19735544, 19956691, 21702718, 9748228
5. BMPR1B: listed by ConnectomeDB2025; inferred from the human pair; PMID 10712517, 19735544, 19956691, 21702718, 7811286, 9748228, 9872992
6. BMPR2: listed by ConnectomeDB2025; inferred from the human pair; PMID 10712517, 10880444, 21702718, 7791754
7. ENG: listed by ConnectomeDB2025; inferred from the human pair; PMID 9872992
8. HJV: listed by ConnectomeDB2025; inferred from the human pair; PMID 18287331, 23029472
9. RGMA: listed by ConnectomeDB2025; inferred from the human pair; PMID 23029472
10. RGMB: listed by ConnectomeDB2025; inferred from the human pair; PMID 15671031, 23029472